Organism: Saccharothrix carnea. Proteins placed by automatic annotation (unreviewed entries).

Sub-pathway: 1,4-dihydroxy-2-naphthoate from chorismate
Step 2 of 7: 2-succinyl-5-enolpyruvyl-6-hydroxy-3-cyclohexene-1-carboxylic-acid synthase (EC 2.2.1.9). Genes: menD (B0I31_106409, A0A2P8I8T9)
  isochorismate + 2-oxoglutarate + H(+) = 5-enolpyruvoyl-6-hydroxy-2-succinyl-cyclohex-3-ene-1-carboxylate + CO2 [RHEA:25593]
Step 4 of 7: o-succinylbenzoate synthase (EC 4.2.1.113). Genes: menC (B0I31_10733, A0A2P8I681)
  (1R,6R)-6-hydroxy-2-succinyl-cyclohexa-2,4-diene-1-carboxylate = 2-succinylbenzoate + H2O [RHEA:10196]
Step 6 of 7: 1,4-dihydroxy-2-naphthoyl-CoA synthase (EC 4.1.3.36). Genes: menB (B0I31_106410, A0A2P8I8W4)
  2-succinylbenzoyl-CoA + H(+) = 1,4-dihydroxy-2-naphthoyl-CoA + H2O [RHEA:26562]

Pathway: 1,4-dihydroxy-2-naphthoate biosynthesis (quinol/quinone metabolism) in Saccharothrix carnea.
